EMBL GEMs Magnetofaba australis IT 1: Polyprenyl Metabolism
Organism: Magnetofaba australis IT 1
3 reactions and 2 genes.
The model file names no subsystems; reactions are grouped by the subsystem or pathway that their identifiers have in BiGG, VMH, KEGG or MetaCyc, so a group may be only a fragment of its pathway.

reaction | equation | compartment | EC | gene rule | PMID
DPPS: Decaprenyl synthase | Farnesyl diphosphate + 7 Isopentenyl diphosphate => 7 Diphosphate + All trans Decaprenyl diphosphate | cytosol | 2.5.1.91 | WP_085441794.1 | -
UDPDPS: Undecaprenyl-diphosphate synthase | Isopentenyl diphosphate + All trans Decaprenyl diphosphate => Diphosphate + Undecaprenyl diphosphate | cytosol | - | WP_085441794.1 | -
MECDPDH: 2C-methyl-D-erythritol 2,4 cyclodiphosphate dehydratase | 2-C-methyl-D-erythritol 2,4-cyclodiphosphate + H+ => 1-hydroxy-2-methyl-2-(E)-butenyl 4-diphosphate + H2O | cytosol | - | WP_085441404.1 | -